Organism: Escherichia coli 55989. Proteins placed by automatic annotation (unreviewed entries).

Sub-pathway: L-homoserine from L-aspartate
Step 1 of 3: aspartate kinase (EC 2.7.2.4). Genes: lysC (EC55989_4512, B7LAW9)
  L-aspartate + ATP = 4-phospho-L-aspartate + ADP [RHEA:23776]
Step 1 of 3: aspartate kinase (EC 2.7.2.4); homoserine dehydrogenase (EC 1.1.1.3). Genes: thrA (EC55989_0002, B7L4C7), metL (EC55989_4422, B7LA41)
  L-aspartate + ATP = 4-phospho-L-aspartate + ADP [RHEA:23776]
  L-homoserine + NAD(+) = L-aspartate 4-semialdehyde + NADH + H(+) [RHEA:15757]
  L-homoserine + NADP(+) = L-aspartate 4-semialdehyde + NADPH + H(+) [RHEA:15761]
Step 2 of 3: aspartate-semialdehyde dehydrogenase (EC 1.2.1.11). Genes: asd (EC55989_3843, B7L4W2)
  L-aspartate 4-semialdehyde + phosphate + NADP(+) = 4-phospho-L-aspartate + NADPH + H(+) [RHEA:24284]

Sub-pathway: L-methionine from L-homocysteine (MetE route)
Step 1 of 1: 5-methyltetrahydropteroyltriglutamate--homocysteine S-methyltransferase (EC 2.1.1.14). Genes: metE (EC55989_4306, B7L992)
  5-methyltetrahydropteroyltri-L-glutamate + L-homocysteine = tetrahydropteroyltri-L-glutamate + L-methionine [RHEA:21196]

Sub-pathway: L-methionine from L-homocysteine (MetH route)
Step 1 of 1: methionine synthase (EC 2.1.1.13). Genes: metH (EC55989_4504, B7LAW1)
  (6S)-5-methyl-5,6,7,8-tetrahydrofolate + L-homocysteine = (6S)-5,6,7,8-tetrahydrofolate + L-methionine [RHEA:11172]

Pathway: L-methionine biosynthesis via de novo pathway (amino-acid biosynthesis) in Escherichia coli 55989.
